One subsystem of AGORA2 Barnesiella viscericola DSM 18177, a genome-scale metabolic model of Barnesiella viscericola DSM 18177, version 2.01: 20 reactions and 10 genes.

- (R)-2,3-Dihydroxy-3-methylpentanoate + NADP+ ⇌ (R)-3-Hydroxy-3-methyl-2-oxopentanoate + H+ + NADPH in the cytosol. (R)-2,3-Dihydroxy-3-methylpentanoate:NADP+ oxidoreductase (EC 1.1.1.86), encoded by ilvC.
- (S)-2-Aceto-2-hydroxybutanoate ⇌ (R)-3-Hydroxy-3-methyl-2-oxopentanoate in the cytosol. (S)-2-Aceto-2-hydroxybutanoate isomerase (EC 1.1.1.86, 5.4.99.3), encoded by ilvC.
- (R)-2,3-Dihydroxy-3-methylbutanoate → 3-methyl-2-oxobutanoate + H2O in the cytosol. dihydroxy-acid dehydratase (2,3-dihydroxy-3-methylbutanoate) (EC 4.2.1.9), encoded by ilvD.
- 3-Carboxy-3-hydroxy-4-methylpentanoate + CoA + H+ ⇌ 3-methyl-2-oxobutanoate + Acetyl-CoA + H2O in the cytosol. 3-methyl-2-oxobutanoate synthase (EC 2.3.3.13, 4.1.3.12), encoded by BARVI_RS00530.
- 2-Oxoglutarate + L-valine ⇌ 3-methyl-2-oxobutanoate + L-glutamate in the cytosol. Valine Transaminase (EC 2.6.1.42, 2.6.1.6), encoded by BARVI_RS08525.
- 2-Oxoglutarate + L-isoleucine ⇌ 3-methyl-2-oxopentanoate + L-glutamate in the cytosol. Isoleucine Transaminase (EC 2.6.1.42), encoded by BARVI_RS08525.
- 3-methyl-2-oxopentanoate + CoA + NAD+ → 2-methylbutanoyl-CoA(4-) + CO2 + NADH in the cytosol. 2-oxoisovalerate dehydrogenase (acylating; 3-methyl-2-oxopentanoate) (EC 1.2.1.25), no gene assigned.
- 2-Oxoglutarate + L-leucine ⇌ 4-methyl-2-oxopentanoate + L-glutamate in the cytosol. Leucine Transaminase (EC 2.6.1.42, 2.6.1.6, 2.6.1.67), encoded by BARVI_RS08525.
- 4-methyl-2-oxopentanoate + CoA + NAD+ ⇌ CO2 + Isovaleryl-CoA + NADH in the cytosol. 2-oxoisovalerate dehydrogenase (acylating; 4-methyl-2-oxopentaoate) (EC 1.2.1.25), no gene assigned.
- (R)-2,3-Dihydroxy-3-methylpentanoate → 3-methyl-2-oxopentanoate + H2O in the cytosol. Dihydroxy-acid dehydratase (2,3-dihydroxy-3-methylpentanoate) (EC 4.2.1.9), encoded by ilvD.
- 3-Carboxy-2-hydroxy-4-methylpentanoate + NAD+ ⇌ 3-Carboxy-4-methyl-2-oxopentanoate + H+ + NADH in the cytosol. 3-isopropylmalate dehydrogenase (EC 1.1.1.85), encoded by leuB.
- 3-Carboxy-2-hydroxy-4-methylpentanoate ⇌ 2-Isopropylmaleate + H2O in the cytosol. 3-isopropylmalate dehydratase (EC 4.2.1.33), encoded by leuD or leuC or (leuC and leuD).
- 2-Isopropylmaleate + H2O ⇌ 3-Carboxy-3-hydroxy-4-methylpentanoate in the cytosol. 2-isopropylmalate hydratase (EC 4.2.1.33), encoded by leuD or leuC or (leuD and leuC).
- (R)-2,3-Dihydroxy-3-methylbutanoate + NADP+ ⇌ (S)-2-Acetolactate + H+ + NADPH in the cytosol. ketol-acid reductoisomerase (2,3-dihydroxy-3-methylbutanoate) (EC 1.1.1.86), encoded by ilvC.
- (S)-2-Acetolactate + Thiamine diphosphate ⇌ Hydroxy ethyl Thiamin diphosphate + Pyruvate in the cytosol. 2-Acetolactate pyruvate-lyase (carboxylating) (EC 2.2.1.6), encoded by ilvB and ilvN.
- 2-Oxobutanoate + Hydroxy ethyl Thiamin diphosphate ⇌ (S)-2-Aceto-2-hydroxybutanoate + Thiamine diphosphate in the cytosol. (S)-2-Aceto-2-hydroxybutanoate pyruvate-lyase (carboxylating) (EC 2.2.1.6), encoded by ilvN and ilvB.
- H+ + Pyruvate + Thiamine diphosphate → CO2 + Hydroxy ethyl Thiamin diphosphate in the cytosol. pyruvatethiamin diphosphate acetaldehydetransferase (EC 2.2.1.6), encoded by ilvB and ilvN.
- (S)-2-Acetolactate ⇌ 2-Oxo-3-hydroxyisovalerate in the cytosol. (S)-2-Acetolactate isomerase (EC 5.4.99.3, 1.1.1.86), encoded by ilvC.
- (R)-2,3-Dihydroxy-3-methylbutanoate + NADP+ ⇌ 2-Oxo-3-hydroxyisovalerate + H+ + NADPH in the cytosol. ketol-acid reductoisomerase (2,3-dihydroxy-3-methylbutanoate) (EC 1.1.1.86), encoded by ilvC.
- H+ + (S)-methylmalonyl-CoA(5-) → CO2 + Propanoyl-CoA in the cytosol. Methylmalonyl Coenzyme A Decarboxylase (EC 4.1.1.9), encoded by BARVI_RS04370.

Subsystem: Valine, leucine, and isoleucine metabolism